Hexose metabolism in Reinekea marinisedimentorum

Class: Carbohydrate metabolism. Proteins placed by automatic annotation (unreviewed entries).

Member: aldose 1-epimerase (EC 5.1.3.3). Genes: BCF53_10766 (A0A4R3I520), BCF53_104201 (A0A4R3I7H0)
  alpha-D-glucose = beta-D-glucose [RHEA:10264]
